Organism: Lolium perenne
Source: MapMan bin assignment (PLAZA 5.0)

Genes assigned to this bin (5):
V3.Lp_chr4_0G22632, V3.Lp_chr5_0G5288, V3.Lp_chr6_0G12410, V3.Lp_chr2_0G18304, V3.Lp_chr7_0.1G2444

MapMan bin: RNA biosynthesis > transcriptional regulation > transcription factor (LIM)
Identifier: 15.5.39
Parent bin: RNA biosynthesis > transcriptional regulation
